A KEGG organism pathway
Organism: Propioniciclava soli (Prokaryotes > Bacteria > Actinomycetota > Propioniciclava)
Derived from the reference map by orthology, which does not show that the pathway is active here.
Only part of this genome's gene assignments is listed here.

[Genes]
ligA (PCC79_09325): DNA ligase (NAD+) [K01972; EC 6.5.1.2]
polA (PCC79_12190): DNA polymerase I [K02335; EC 2.7.7.7]
uvrB (PCC79_12150): excinuclease ABC subunit B [K03702]
uvrC (PCC79_12110): excinuclease ABC subunit C [K03703]
mfd (PCC79_03275): transcription-repair coupling factor (superfamily II helicase) [K03723; EC 5.6.2.4]

Name of this pathway: Nucleotide excision repair - Propioniciclava soli
KEGG pathway psoi03420
Class: Genetic Information Processing > Replication and repair
